Phospholipid metabolism in Thermotomaculum hydrothermale

Class: Lipid metabolism. Proteins placed by automatic annotation (unreviewed entries).

Member: acyl phosphate:glycerol-3-phosphate acyltransferase (EC 2.3.1.275). Genes: plsY (TTHT_1012, A0A7R6SZA5)
  an acyl phosphate + sn-glycerol 3-phosphate = a 1-acyl-sn-glycero-3-phosphate + phosphate [RHEA:34075]
